Glycine biosynthesis in Kribbella antibiotica

Class: Amino-acid biosynthesis. Proteins placed by automatic annotation (unreviewed entries).

Sub-pathway: glycine from L-serine
Step 1 of 1: glycine hydroxymethyltransferase (EC 2.1.2.1). Genes: glyA (E1263_41175, A0A4R4YGV0), glyA (E1263_21625, A0A4R4ZH58)
  (6R)-5,10-methylene-5,6,7,8-tetrahydrofolate + glycine + H2O = (6S)-5,6,7,8-tetrahydrofolate + L-serine [RHEA:15481]
